Pentose phosphate pathway in Bizionia argentinensis JUB59

Class: Carbohydrate degradation. Proteins placed by automatic annotation (unreviewed entries).

Sub-pathway: D-glyceraldehyde 3-phosphate and beta-D-fructose 6-phosphate from D-ribose 5-phosphate and D-xylulose 5-phosphate (non-oxidative stage)
Step 2 of 3: transaldolase (EC 2.2.1.2). Genes: tal (BZARG_2508, G2EFM6)
  D-sedoheptulose 7-phosphate + D-glyceraldehyde 3-phosphate = D-erythrose 4-phosphate + beta-D-fructose 6-phosphate [RHEA:17053]
